MapMan bin: Chromatin organisation > DNA methylation > RNA-directed DNA methylation (RdDM) pathway > RDR2-polymerase accessory protein (CLSY1/2)
Species: Utricularia gibba
Database: MapMan bin assignment (PLAZA 5.0)
Identifier: 12.5.1.10
Parent bin: Chromatin organisation > DNA methylation > RNA-directed DNA methylation (RdDM) pathway

Genes assigned to this bin (1):
- unitig_46.g18735
